Glyoxylate cycle in Aspergillus sclerotioniger CBS 115572

Class: Carbohydrate metabolism. Proteins placed by automatic annotation (unreviewed entries).

Sub-pathway: (S)-malate from isocitrate
Step 2 of 2: malate synthase (EC 2.3.3.9). Genes: BO94DRAFT_537039 (A0A317W4D5)
  glyoxylate + acetyl-CoA + H2O = (S)-malate + CoA + H(+) [RHEA:18181]
